Organism: Asparagus officinalis
Source: MapMan bin assignment (PLAZA 5.0)

Genes assigned to this bin (7):
evm.TU.AsparagusV1_02.1975.V1.1, evm.TU.AsparagusV1_03.1183.V1.1, evm.TU.AsparagusV1_05.451.V1.1, evm.TU.AsparagusV1_07.1027.V1.1, evm.TU.AsparagusV1_02.875.V1.1, evm.TU.AsparagusV1_05.448.V1.1, evm.TU.AsparagusV1_10.500.V1.1

MapMan bin: Amino acid metabolism > biosynthesis > shikimate family > phenylalanine and tyrosine > arogenate dehydratase (ADT)
Identifier: 4.1.5.2.4
Parent bin: Amino acid metabolism > biosynthesis > shikimate family > phenylalanine and tyrosine
